Mycolic acid biosynthesis in Dietzia natronolimnaea

Class: Lipid metabolism. Proteins placed by automatic annotation (unreviewed entries).

Member: enoyl-[acyl-carrier-protein] reductase (NADH) (EC 1.3.1.9). Genes: CEY15_01290 (A0A2A2WUF8)
  a 2,3-saturated acyl-[ACP] + NAD(+) = a (2E)-enoyl-[ACP] + NADH + H(+) [RHEA:10240]
  a 2,3-saturated acyl-CoA + NAD(+) = a (2E)-enoyl-CoA + NADH + H(+) [RHEA:18177]
